One subsystem of 16bestgem Nannochloropsis gaditana, a genome-scale metabolic model of Microchloropsis gaditana: 12 reactions and 45 genes.

- β-D-fructofuranose 1,6-bisphosphate <-> D-glyceraldehyde 3-phosphate + glycerone phosphate in the cytosol. fructose-bisphosphate aldolase, encoded by (Naga_100154g7 and Naga_100119g3 and Naga_100049g16) or (Naga_100223g4) or (Naga_100052g15) or (Naga_100029g33) or (Naga_100241g5) or (Naga_100154g7) or (Naga_100002g41) or (Naga_100119g3 and Naga_100049g16) or (Naga_100008g57) or (Naga_100119g3) or (Naga_100049g16) or (Naga_100060g22).
- D-sedoheptulose 1,7-bisphosphate <-> glycerone phosphate + D-erythrose 4-phosphate in the cytosol. fructose-bisphosphate aldolase, encoded by (Naga_100223g4) or (Naga_100002g41) or (Naga_100029g33) or (Naga_100241g5) or (Naga_100052g15) or (Naga_100154g7) or (Naga_100119g3 and Naga_100049g16) or (Naga_100154g7 and Naga_100119g3 and Naga_100049g16) or (Naga_100060g22) or (Naga_100119g3) or (Naga_100049g16) or (Naga_100008g57).
- D-glyceraldehyde 3-phosphate <-> glycerone phosphate in the cytosol. triosephosphate isomerase, encoded by (Naga_100001g84) or (Naga_100257g1) or (Naga_100011g1 and Naga_103287g1) or (Naga_100064g4).
- D-erythrose 4-phosphate + D-xylulose 5-phosphate <-> β-D-fructofuranose 6-phosphate + D-glyceraldehyde 3-phosphate in the cytosol. transketolase, encoded by (Naga_101096g3) or (Naga_100062g4) or (Naga_100064g23) or (Naga_100001g128) or (Naga_100130g6).
- D-sedoheptulose 7-phosphate + D-glyceraldehyde 3-phosphate <-> D-ribose 5-phosphate + D-xylulose 5-phosphate in the cytosol. transketolase, encoded by (Naga_100064g23) or (Naga_100001g128) or (Naga_101096g3) or (Naga_100062g4) or (Naga_100130g6).
- D-ribose 5-phosphate <-> D-ribulose 5-phosphate in the cytosol. ribose-5-phosphate isomerase, encoded by (Naga_100018g63) or (Naga_100032g3) or (Naga_102459g1).
- D-ribulose 5-phosphate + ATP <-> H+ + D-ribulose-1,5-bisphosphate + ADP in the cytosol. phosphoribulokinase, encoded by Naga_100157g10.
- D-ribulose-1,5-bisphosphate + CO2 + H2O -> 2 3-phospho-D-glycerate + 2 H+ in the cytosol. ribulose-1,5-bisphosphate carboxylase/oxygenase small subunit, encoded by (rbcL) or (rbcS) or (Naga_100013g90) or (Naga_100644g2).
- 3-phospho-D-glycerate + ATP <-> 3-phospho-D-glyceroyl phosphate + ADP in the cytosol. phosphoglycerate kinase, encoded by (Naga_100410g3) or (Naga_100064g4) or (Naga_100172g8) or (Naga_100002g34) or (Naga_100313g7) or (Naga_100014g18) or (Naga_100002g56).
- D-ribulose 5-phosphate <-> D-xylulose 5-phosphate in the cytosol. ribulose-phosphate 3-epimerase, encoded by (Naga_100092g19 and Naga_100068g9) or (Naga_100485g2) or (Naga_100092g19) or (Naga_100068g9).
- β-D-fructofuranose 1,6-bisphosphate + H2O -> β-D-fructofuranose 6-phosphate + phosphate in the cytosol. fructose- -bisphosphatase, encoded by (Naga_100005g28) or (Naga_100011g32) or (Naga_100005g122) or (Naga_100030g36) or (Naga_100049g1) or (Naga_100113g25) or (Naga_102887g1) or (Naga_101891g1).
- H2O + D-sedoheptulose 1,7-bisphosphate -> D-sedoheptulose 7-phosphate + phosphate in the cytosol. chloroplast sedoheptulose- -bisphosphatase, encoded by (Naga_100049g1) or (Naga_100113g25) or (Naga_100049g1 and Naga_100113g25).

Genes: Naga_100064g23, Naga_100001g128, Naga_101096g3, Naga_100062g4, Naga_100130g6, Naga_100154g7, Naga_100119g3, Naga_100049g16, Naga_100223g4, Naga_100052g15, Naga_100029g33, Naga_100241g5, Naga_100002g41, Naga_100008g57, Naga_100060g22, Naga_100005g28, Naga_100011g32, Naga_100005g122, Naga_100030g36, Naga_100049g1, Naga_100113g25, Naga_102887g1, Naga_101891g1, Naga_100410g3, Naga_100064g4, Naga_100172g8, Naga_100002g34, Naga_100313g7, Naga_100014g18, Naga_100002g56, Naga_100157g10, Naga_100018g63, Naga_100032g3, Naga_102459g1, rbcL, rbcS, Naga_100013g90, Naga_100644g2, Naga_100092g19, Naga_100068g9, Naga_100485g2, Naga_100001g84, Naga_100257g1, Naga_100011g1, Naga_103287g1

Subsystem: Calvin-Benson-Bassham cycle